Pathway: ABC transporters - Ponticoccus alexandrii
KEGG pathway palx02010
Organism: Ponticoccus alexandrii (Prokaryotes > Bacteria > Alphaproteobacteria > Ponticoccus)
Genes are placed on KEGG's reference pathway by orthology. The organism may not use every step.
Class: Environmental Information Processing > Membrane transport

[Interactions and regulation (reference wiring, genes placed by orthology)]
  Sulfate/Thiosulfate is linked to the complex of cysA + cysW + cysT (relation type not given).
  Orthophosphate is linked to the complex of GQA70_09580 [pstB] + pstA + pstC + GQA70_00915 [pstS]/GQA70_09565 [pstS] (relation type not given).
  Tungstate is linked to the complex of GQA70_00705 [tupC] + GQA70_00710 [tupB] + GQA70_00700 [tupA] (relation type not given).
  Nitrate/Nitrite/Cyanate is linked to the complex of GQA70_21205 [nrtC] + GQA70_21210 [nrtB] + GQA70_21215 [nrtA] (relation type not given).
  Orthophosphoric monoester is linked to the complex of phnC + phnE + phnD (relation type not given).
  Capsular polysaccharide is linked to the complex of GQA70_19720 [kpsM] + GQA70_17995 [kpsT]/GQA70_19710 [kpsT]/GQA70_07830 [kpsT] + GQA70_18000 [kpsE]/GQA70_19715 [kpsE] (relation type not given).
  Capsular polysaccharide is linked to the complex of GQA70_07825 [vexD] + GQA70_07835 [vexB] (relation type not given).
  Taurine is linked to the complex of GQA70_15770 [tauB] + GQA70_15765 [tauC] + GQA70_15775 [tauA] (relation type not given).
  4-Amino-5-hydroxymethyl-2-methylpyrimidine/N-Formyl-4-amino-5-aminomethyl-2-methylpyrimidine is linked to the complex of GQA70_23730 [thiZ] + GQA70_23725 [thiX] + GQA70_23740 [thiY] (relation type not given).
  Thiamine is linked to the complex of GQA70_03845 [thiQ] + GQA70_03840 [thiP] + GQA70_03835 [thiB] (relation type not given).
  Fe3+ is linked to the complex of GQA70_22270 [afuC]/GQA70_07455 [afuC] + GQA70_22275 [afuB]/GQA70_13740 [afuB] + GQA70_22280 [afuA]/GQA70_07920 [afuA] (relation type not given).
  Molybdate is linked to the complex of modC + modB + modA/GQA70_18130 [modA] (relation type not given).
  L-Amino acid is linked to the complex of GQA70_20050 [aapP] + GQA70_20055 [aapM] + GQA70_20060 [aapQ] + GQA70_20065 [aapJ]/GQA70_16815 [aapJ] (relation type not given).
  Lipoprotein is linked to the complex of GQA70_05615 [lolD] + GQA70_05610 [lolC_E_F] (relation type not given).
  Putrescine is linked to the complex of GQA70_01270 [potI] + GQA70_01280 [potG] + GQA70_01285 [potF] + GQA70_01275 [potH] (relation type not given).
  Lipopolysaccharide is linked to the complex of lptB + lptG + lptF (relation type not given).
  Heme is linked to the complex of ccmA + ccmB + GQA70_12580 [ccmC] (relation type not given).
  Maltose/Maltodextrin is linked to ugpC (relation type not given).
  Betaine/Choline/L-Proline is linked to the complex of choV/GQA70_15070 [proV] + choW/GQA70_15065 [proW] + choX/GQA70_15060 [proX] (relation type not given).
  Galactose oligosaccharide/Cyclomaltodextrin/Maltodextrin is linked to ugpC (relation type not given).
  L-Valine/L-Leucine/L-Isoleucine is linked to the complex of GQA70_03045 [livF] group (GQA70_03045 [livF], GQA70_21080 [livF], GQA70_07730 [livF], GQA70_13190 [livF], GQA70_13850 [livF], GQA70_14835 [livF]) + GQA70_22410 [livG] group (GQA70_22410 [livG], GQA70_03015 [livG], GQA70_21085 [livG], GQA70_07735 [livG], GQA70_11040 [livG], GQA70_13185 [livG], GQA70_13845 [livG], GQA70_14830 [livG]) + GQA70_03035 [livM] group (GQA70_03035 [livM], GQA70_21090 [livM], GQA70_07705 [livM], GQA70_14825 [livM]) + GQA70_03020 [livH] group (GQA70_03020 [livH], GQA70_21095 [livH], GQA70_22405 [livH], GQA70_07710 [livH], GQA70_13180 [livH], GQA70_13835 [livH], GQA70_14820 [livH]) + GQA70_03040 [livK] group (GQA70_03040 [livK], GQA70_21100 [livK], GQA70_22400 [livK], GQA70_23320 [livK], GQA70_07740 [livK], GQA70_13175 [livK], GQA70_13830 [livK], GQA70_14815 [livK]) (relation type not given).
  Melibiose/Raffinose/Isomaltotriose is linked to ugpC (relation type not given).
  Mannitol/D-Sorbitol is linked to the complex of ugpC + GQA70_11530 [smoG] + GQA70_11535 [smoF] + GQA70_11540 [smoE] (relation type not given).
  Urea is linked to the complex of urtE + urtD + urtC + urtB + urtA (relation type not given).
  Sucrose/Maltose/alpha,alpha-Trehalose is linked to the complex of GQA70_10390 [aglE] + ugpC + GQA70_10380 [aglG] + GQA70_10385 [aglF] (relation type not given).
  Digalacturonate is linked to the complex of GQA70_02625 [aguG] + GQA70_02620 [aguF] + GQA70_02615 [aguE] (relation type not given).
  Oligopeptide is linked to GQA70_09870 [oppD] (relation type not given).
  alpha,alpha-Trehalose/Maltose is linked to ugpC (relation type not given).
  Cellobiose is linked to ugpC (relation type not given).
  alpha-1,5-L-Arabinobiose/alpha-1,5-L-Arabinotriose/alpha-1,5-L-Arabinotetraose is linked to ugpC (relation type not given).
  Chitobiose is linked to ugpC (relation type not given).
  Phospholipid is linked to the complex of GQA70_10570 [mlaF] + GQA70_10565 [mlaE] + GQA70_03640 [mlaC] + mlaD (relation type not given).
  D-Glucose/D-Mannose is linked to the complex of ugpC + GQA70_05340 [gtsC] + GQA70_05335 [gtsB] + GQA70_05330 [gtsA] (relation type not given).
  Adenosine/Inosine/Uridine is linked to the complex of GQA70_02935 [bmpA]/GQA70_22110 [bmpA]/GQA70_15225 [bmpA] + GQA70_02915 [nupC]/GQA70_22125 [nupC]/GQA70_15220 [nupC] + GQA70_02925 [nupA]/GQA70_22115 [nupA]/GQA70_15210 [nupA] + GQA70_02920 [nupB]/GQA70_22120 [nupB]/GQA70_15215 [nupB] (relation type not given).
  Zinc cation is linked to the complex of GQA70_14675 [znuC] + GQA70_14680 [znuB] + GQA70_17235 [znuA]/GQA70_14670 [znuA] (relation type not given).
  Fe2+/Manganese is linked to the complex of GQA70_23520 [sitB] + GQA70_23530 [sitD] + GQA70_23525 [sitC] + GQA70_23515 [sitA] (relation type not given).
  AI-2/D-Ribose/D-Xylose is linked to the complex of GQA70_22855 [rbsA]/GQA70_11570 [rbsA]/GQA70_14415 [rbsA] + GQA70_22320 [rbsC] group (GQA70_22320 [rbsC], GQA70_22860 [rbsC], GQA70_11560 [rbsC], GQA70_11565 [rbsC], GQA70_14420 [rbsC]) + GQA70_22330 [rbsB] group (GQA70_22330 [rbsB], GQA70_22865 [rbsB], GQA70_11575 [rbsB], GQA70_14425 [rbsB]) (relation type not given).
  Cobalt ion is linked to the complex of cbiQ + cbiM + GQA70_02285 [cbiO] (relation type not given).
  Nickel is linked to the complex of cbiQ + cbiM + GQA70_02285 [cbiO] + GQA70_02305 [cbiK] (relation type not given).
  Biotin is linked to GQA70_07165 [bioY]/GQA70_13475 [bioY] (relation type not given).
  D-Fructose is linked to the complex of GQA70_00830 [frcA] + GQA70_00825 [frcC] + GQA70_00820 [frcB] (relation type not given).
  Erythritol is linked to the complex of GQA70_00725 [eryE] + GQA70_00720 [eryF] + GQA70_00715 [eryG] (relation type not given).
  Biotin is linked to GQA70_07165 [bioY]/GQA70_13475 [bioY] (relation type not given).
  sn-Glycerol 3-phosphate is linked to the complex of ugpC/GQA70_09620 [ugpC] + GQA70_06070 [ugpE]/GQA70_09630 [ugpE] + GQA70_06065 [ugpA]/GQA70_09635 [ugpA] + GQA70_06060 [ugpB]/GQA70_09640 [ugpB] (relation type not given).
  Glycerol is linked to the complex of GQA70_18150 [glpS]/GQA70_22585 [glpS] + GQA70_18165 [glpQ] + GQA70_18160 [glpP] + GQA70_18180 [glpV] + GQA70_18155 [glpT]/GQA70_22580 [glpT] (relation type not given).

[Genes]
  GQA70_20425: sulfate ABC transporter substrate-binding protein [K23163]
  cysT (GQA70_20420): sulfate ABC transporter permease subunit CysT [K02046]
  cysW (GQA70_20415): sulfate ABC transporter permease subunit CysW [K02047]
  cysA (GQA70_20410): sulfate ABC transporter ATP-binding protein [K02045; EC 7.3.2.3]
  GQA70_00700: solute-binding protein [K05772]
  GQA70_00710: ABC transporter permease subunit [K05773]
  GQA70_00705: ATP-binding cassette domain-containing protein [K06857; EC 7.3.2.6]
  GQA70_21215: ABC transporter substrate-binding protein [K15576]
  GQA70_21210: ABC transporter permease subunit [K15577]
  GQA70_21205: ATP-binding cassette domain-containing protein [K15578; EC 7.3.2.4]
  GQA70_15775: ABC transporter substrate-binding protein [K15551]
  GQA70_15765: ABC transporter permease subunit [K15552]
  GQA70_15770: ATP-binding cassette domain-containing protein [K10831; EC 7.6.2.7]
  GQA70_23740: ABC transporter substrate-binding protein [K15598]
  GQA70_23725: ABC transporter permease subunit [K15599]
  GQA70_23730: ATP-binding cassette domain-containing protein [K15600]
  modA (GQA70_00610): molybdate ABC transporter substrate-binding protein [K02020]
  GQA70_18130: molybdate ABC transporter substrate-binding protein [K02020]
  modB (GQA70_00605): molybdate ABC transporter permease subunit [K02018]
  modC (GQA70_00600): molybdenum ABC transporter ATP-binding protein [K02017; EC 7.3.2.5]
  GQA70_22280: extracellular solute-binding protein [K02012]
  GQA70_07920: extracellular solute-binding protein [K02012]
  GQA70_22275: ABC transporter permease subunit [K02011]
  GQA70_13740: ABC transporter permease subunit [K02011]
  GQA70_22270: ATP-binding cassette domain-containing protein [K02010; EC 7.2.2.7]
  GQA70_07455: ATP-binding cassette domain-containing protein [K02010; EC 7.2.2.7]
  GQA70_03835: thiamine ABC transporter substrate binding subunit [K02064]
  GQA70_03840: thiamine/thiamine pyrophosphate ABC transporter permease ThiP [K02063]
  GQA70_03845: ATP-binding cassette domain-containing protein [K02062; EC 7.6.2.15]
  GQA70_01285: extracellular solute-binding protein [K11073]
  GQA70_01270: ABC transporter permease subunit [K11074]
  GQA70_01275: ABC transporter permease subunit [K11075]
  GQA70_01280: ATP-binding cassette domain-containing protein [K11076; EC 7.6.2.16]
  choX (GQA70_04675): choline ABC transporter substrate-binding protein [K02002]
  GQA70_15060: glycine/betaine ABC transporter substrate-binding protein [K02002]
  choW (GQA70_04680): choline ABC transporter permease subunit [K02001]
  GQA70_15065: ABC transporter permease subunit [K02001]
  choV (GQA70_04685): choline ABC transporter ATP-binding protein [K02000; EC 7.6.2.9]
  GQA70_15070: betaine/proline/choline family ABC transporter ATP-binding protein [K02000; EC 7.6.2.9]
  ugpC (GQA70_02630): sn-glycerol-3-phosphate ABC transporter ATP-binding protein UgpC [K10111; EC 7.5.2.-]
  ugpC (GQA70_11525): sn-glycerol-3-phosphate ABC transporter ATP-binding protein UgpC [K10111; EC 7.5.2.-]
  ugpC (GQA70_21545): sn-glycerol-3-phosphate ABC transporter ATP-binding protein UgpC [K10112; EC 7.5.2.-]
  ugpC (GQA70_21950): sn-glycerol-3-phosphate ABC transporter ATP-binding protein UgpC [K10112; EC 7.5.2.-]
  ugpC (GQA70_22140): sn-glycerol-3-phosphate ABC transporter ATP-binding protein UgpC [K10112; EC 7.5.2.-]
  ugpC (GQA70_05345): sn-glycerol-3-phosphate ABC transporter ATP-binding protein UgpC [K10112; EC 7.5.2.-]
  ugpC (GQA70_20855): sn-glycerol-3-phosphate ABC transporter ATP-binding protein UgpC [K10112; EC 7.5.2.-]
  GQA70_11540: extracellular solute-binding protein [K10227]
  GQA70_11535: ABC transporter permease subunit [K10228]
  GQA70_11530: ABC transporter permease subunit [K10229]
  GQA70_10390: extracellular solute-binding protein [K10232]
  GQA70_10385: ABC transporter permease subunit [K10233]
  GQA70_10380: ABC transporter permease subunit [K10234]
  ugpC (GQA70_10370): sn-glycerol-3-phosphate ABC transporter ATP-binding protein UgpC [K10235]
  GQA70_02615: extracellular solute-binding protein [K17241]
  GQA70_02620: ABC transporter permease subunit [K17242]
  GQA70_02625: ABC transporter permease subunit [K17243]
  GQA70_14535: substrate-binding domain-containing protein [K10546]
  GQA70_14545: sugar ABC transporter permease [K10547]
  GQA70_14540: ATP-binding cassette domain-containing protein [K10548; EC 7.5.2.-]
  GQA70_03640: ABC transporter substrate-binding protein [K07323]
  mlaD (GQA70_13890): outer membrane lipid asymmetry maintenance protein MlaD [K02067]
  GQA70_10565: ABC transporter permease [K02066]
  GQA70_10570: ATP-binding cassette domain-containing protein [K02065]
  GQA70_02935: BMP family ABC transporter substrate-binding protein [K07335]
  GQA70_22110: BMP family ABC transporter substrate-binding protein [K07335]
  GQA70_15225: BMP family ABC transporter substrate-binding protein [K07335]
  GQA70_02920: ABC transporter permease [K23535]
  GQA70_22120: ABC transporter permease [K23535]
  GQA70_15215: ABC transporter permease [K23535]
  GQA70_02915: ABC transporter permease [K23536]
  GQA70_22125: ABC transporter permease [K23536]
  GQA70_15220: ABC transporter permease [K23536]
  GQA70_02925: ATP-binding cassette domain-containing protein [K23537]
  GQA70_22115: ATP-binding cassette domain-containing protein [K23537]
  GQA70_15210: ATP-binding cassette domain-containing protein [K23537]
  GQA70_05330: extracellular solute-binding protein [K17315]
  GQA70_05335: ABC transporter permease subunit [K17316]
  GQA70_05340: ABC transporter permease subunit [K17317]
  GQA70_22330: substrate-binding domain-containing protein [K10439]
  GQA70_22865: substrate-binding domain-containing protein [K10439]
  GQA70_11575: substrate-binding domain-containing protein [K10439]
  GQA70_14425: substrate-binding domain-containing protein [K10439]
  GQA70_22320: ABC transporter permease [K10440]
  GQA70_22860: ribose ABC transporter permease [K10440]
  GQA70_11560: ABC transporter permease [K10440]
  GQA70_11565: ABC transporter permease [K10440]
  GQA70_14420: ABC transporter permease [K10440]
  GQA70_22855: ATP-binding cassette domain-containing protein [K10441; EC 7.5.2.7]
  GQA70_11570: ATP-binding cassette domain-containing protein [K10441; EC 7.5.2.7]
  GQA70_14415: ATP-binding cassette domain-containing protein [K10441; EC 7.5.2.7]
  GQA70_00820: substrate-binding domain-containing protein [K10552]
  GQA70_00825: ABC transporter permease [K10553]
  GQA70_00830: ATP-binding cassette domain-containing protein [K10554]
  GQA70_00715: substrate-binding domain-containing protein [K17202]
  GQA70_00720: ABC transporter permease [K17203]
  GQA70_00725: ATP-binding cassette domain-containing protein [K17204]
  GQA70_18180: extracellular solute-binding protein [K17321]
  GQA70_18160: ABC transporter permease subunit [K17322]
  GQA70_18165: ABC transporter permease subunit [K17323]
  GQA70_18150: ATP-binding cassette domain-containing protein [K17324]
  GQA70_22585: ATP-binding cassette domain-containing protein [K17324]
  GQA70_18155: ATP-binding cassette domain-containing protein [K17325]
  GQA70_22580: ATP-binding cassette domain-containing protein [K17325]
  GQA70_06060: extracellular solute-binding protein [K05813]
  GQA70_09640: extracellular solute-binding protein [K05813]
  GQA70_06065: ABC transporter permease subunit [K05814]
  GQA70_09635: ABC transporter permease subunit [K05814]
  GQA70_06070: ABC transporter permease subunit [K05815]
  GQA70_09630: ABC transporter permease subunit [K05815]
  ugpC (GQA70_06075): sn-glycerol-3-phosphate ABC transporter ATP-binding protein UgpC [K05816; EC 7.6.2.10]
  GQA70_09620: ATP-binding cassette domain-containing protein [K05816; EC 7.6.2.10]
  GQA70_00915: OmpA family protein [K02040]
  GQA70_09565: phosphonate ABC transporter substrate-binding protein [K02040]
  pstC (GQA70_09570): phosphate ABC transporter permease subunit PstC [K02037]
  pstA (GQA70_09575): phosphate ABC transporter permease PstA [K02038]
  GQA70_09580: phosphate ABC transporter ATP-binding protein [K02036; EC 7.3.2.1]
  phnD (GQA70_06980): phosphonate ABC transporter substrate-binding protein [K02044]
  phnE (GQA70_06970): phosphonate ABC transporter, permease protein PhnE [K02042]
  phnE (GQA70_06975): phosphonate ABC transporter, permease protein PhnE [K02042]
  phnC (GQA70_06985): phosphonate ABC transporter ATP-binding protein [K02041; EC 7.3.2.2]
  GQA70_20065: transporter substrate-binding domain-containing protein [K09969]
  GQA70_16815: transporter substrate-binding domain-containing protein [K09969]
  GQA70_20060: ABC transporter permease subunit [K09970]
  GQA70_20055: ABC transporter permease subunit [K09971]
  GQA70_20050: ATP-binding cassette domain-containing protein [K09972; EC 7.4.2.1]
  GQA70_03040: ABC transporter substrate-binding protein [K01999]
  GQA70_21100: ABC transporter substrate-binding protein [K01999]
  GQA70_22400: ABC transporter substrate-binding protein [K01999]
  GQA70_23320: ABC transporter substrate-binding protein [K01999]
  GQA70_07740: ABC transporter substrate-binding protein [K01999]
  GQA70_13175: ABC transporter substrate-binding protein [K01999]
  GQA70_13830: ABC transporter substrate-binding protein [K01999]
  GQA70_14815: ABC transporter substrate-binding protein [K01999]
  GQA70_03020: branched-chain amino acid ABC transporter permease [K01997]
  GQA70_21095: branched-chain amino acid ABC transporter permease [K01997]
  GQA70_22405: branched-chain amino acid ABC transporter permease [K01997]
  GQA70_07710: branched-chain amino acid ABC transporter permease [K01997]
  GQA70_13180: ABC transporter permease [K01997]
  GQA70_13835: branched-chain amino acid ABC transporter permease [K01997]
  GQA70_14820: branched-chain amino acid ABC transporter permease [K01997]
  GQA70_03035: branched-chain amino acid ABC transporter permease [K01998]
  GQA70_21090: branched-chain amino acid ABC transporter permease [K01998]
  GQA70_22410: ATP-binding cassette domain-containing protein [K01995]
  GQA70_07705: branched-chain amino acid ABC transporter permease [K01998]
  GQA70_14825: branched-chain amino acid ABC transporter permease [K01998]
  GQA70_03015: ATP-binding cassette domain-containing protein [K01995]
  GQA70_21085: ATP-binding cassette domain-containing protein [K01995]
  GQA70_07735: ATP-binding cassette domain-containing protein [K01995]
  GQA70_11040: endonuclease [K01995]
  GQA70_13185: ATP-binding cassette domain-containing protein [K01995]
  GQA70_13845: ATP-binding cassette domain-containing protein [K01995]
  GQA70_14830: ATP-binding cassette domain-containing protein [K01995]
  GQA70_03045: ATP-binding cassette domain-containing protein [K01996]
  GQA70_21080: ATP-binding cassette domain-containing protein [K01996]
  GQA70_07730: ATP-binding cassette domain-containing protein [K01996]
  GQA70_13190: ATP-binding cassette domain-containing protein [K01996]
  GQA70_13850: ATP-binding cassette domain-containing protein [K01996]
  GQA70_14835: ATP-binding cassette domain-containing protein [K01996]
  urtA (GQA70_02680): urea ABC transporter substrate-binding protein [K11959]
  urtB (GQA70_02675): urea ABC transporter permease subunit UrtB [K11960]
  urtC (GQA70_02665): urea ABC transporter permease subunit UrtC [K11961]
  urtD (GQA70_02660): urea ABC transporter ATP-binding protein UrtD [K11962]
  urtE (GQA70_02655): urea ABC transporter ATP-binding subunit UrtE [K11963]
  GQA70_09870: ATP-binding cassette domain-containing protein [K15583]
  GQA70_14120: ABC transporter substrate-binding protein [K13893]
  yejB (GQA70_14125): microcin C ABC transporter permease YejB [K13894]
  GQA70_14130: ABC transporter permease subunit [K13895]
  GQA70_14135: dipeptide ABC transporter ATP-binding protein [K13896]
  GQA70_17235: ZinT/AdcA family metal-binding protein [K09815]
  GQA70_14670: zinc ABC transporter solute-binding protein [K09815]
  GQA70_14680: hypothetical protein [K09816]
  GQA70_14675: ATP-binding cassette domain-containing protein [K09817; EC 7.2.2.20]
  GQA70_23515: zinc ABC transporter solute-binding protein [K11604]
  GQA70_23525: iron chelate uptake ABC transporter family permease subunit [K11605]
  GQA70_23530: iron chelate uptake ABC transporter family permease subunit [K11606]
  GQA70_23520: manganese/iron ABC transporter ATP-binding protein [K11607]
  cbiM (GQA70_02300): cobalt transporter CbiM [K02007]
  cbiQ (GQA70_02290): cobalt ECF transporter T component CbiQ [K02008]
  GQA70_02285: ATP-binding cassette domain-containing protein [K02006]
  GQA70_02305: DUF4198 domain-containing protein [K10094]
  GQA70_02295: cobalt ABC transporter permease [K16915]
  GQA70_07165: biotin transporter BioY [K03523]
  GQA70_13475: biotin transporter BioY [K03523]
  GQA70_18000: capsule biosynthesis protein [K10107]
  GQA70_19715: sugar transporter [K10107]
  GQA70_19720: ABC transporter permease [K09688]
  GQA70_17995: ATP-binding cassette domain-containing protein [K09689; EC 7.6.2.12]
  GQA70_19710: ATP-binding cassette domain-containing protein [K09689; EC 7.6.2.12]
  GQA70_07830: ATP-binding cassette domain-containing protein [K09689; EC 7.6.2.12]
  GQA70_07835: ABC transporter permease [K22921]
  GQA70_07825: hypothetical protein [K22922]
  GQA70_05610: lipoprotein-releasing ABC transporter permease subunit [K09808]
  GQA70_05615: ATP-binding cassette domain-containing protein [K09810; EC 7.6.2.-]
  ccmD (GQA70_12575): heme exporter protein CcmD [K02196]
  GQA70_12580: transcriptional regulator [K02195]
  ccmB (GQA70_12585): heme exporter protein CcmB [K02194]
  ccmA (GQA70_12590): heme ABC exporter ATP-binding protein CcmA [K02193; EC 7.6.2.5]
  lptF (GQA70_07985): LPS export ABC transporter permease LptF [K07091]
  lptG (GQA70_07980): LPS export ABC transporter permease LptG [K11720]
  lptB (GQA70_01005): LPS export ABC transporter ATP-binding protein [K06861; EC 7.5.2.5]
  GQA70_15750: cell division protein FtsX [K09811]
  GQA70_15755: ATP-binding cassette domain-containing protein [K09812]
  GQA70_13515: ATP-binding cassette domain-containing protein [K11085; EC 7.5.2.6]
  GQA70_13380: ATP-binding cassette domain-containing protein [K24821]
  GQA70_19250: ATP-binding cassette domain-containing protein [K18893]
  GQA70_22545: type I secretion system permease/ATPase [K12541]
  GQA70_06855: type I secretion system permease/ATPase [K12541]
  GQA70_16470: ATP-binding cassette domain-containing protein [K12541]
  GQA70_03630: type I secretion system permease/ATPase [K12536]
  GQA70_12800: ATP-binding cassette domain-containing protein [K16012]
  GQA70_12805: ATP-binding cassette domain-containing protein [K16013]
